# Arginine biosynthesis - Lacticaseibacillus casei 12A
KEGG pathway lcx00220
Organism: Lacticaseibacillus casei 12A (Prokaryotes > Bacteria > Bacilli > Lacticaseibacillus)
Derived from the reference map by orthology, which does not show that the pathway is active here.
Class: Metabolism > Amino acid metabolism

Ornithine-ammonia cycle (module M00978, partly present):
(1) Ammonia => L-Glutamine. ATP + L-Glutamate + Ammonia <=> ADP + Orthophosphate + L-Glutamine (R00253, EC 6.3.1.2). Catalysed by glutamine synthetase: LCA12A_2450, LCA12A_1231.
(2) L-Glutamine => Carbamoyl phosphate. 2 ATP + L-Glutamine + HCO3- + H2O <=> 2 ADP + Orthophosphate + L-Glutamate + Carbamoyl phosphate (R00575, EC 6.3.5.5). Catalysed by carbamoyl-phosphate synthase large subunit: LCA12A_1646; carbamoyl-phosphate synthase small subunit: LCA12A_1647.
(3) Carbamoyl phosphate => L-Citrulline. Reaction R01398. No gene is listed for this step.
(4) L-Citrulline => N-(L-Arginino)succinate. ATP + L-Citrulline + L-Aspartate <=> AMP + Diphosphate + N-(L-Arginino)succinate (R01954, EC 6.3.4.5). Catalysed by argininosuccinate synthase: LCA12A_0506.
(5) N-(L-Arginino)succinate => L-Arginine. N-(L-Arginino)succinate <=> Fumarate + L-Arginine (R01086, EC 4.3.2.1). Catalysed by argininosuccinate lyase: LCA12A_0507.
(6) L-Arginine => CO2 + Ammonia. Reaction R13308. No gene is listed for this step.

Further reactions:
- L-Glutamate <=> Ammonia. L-Glutamate + NADP+ + H2O <=> 2-Oxoglutarate + Ammonia + NADPH + H+ (R00248, EC 1.4.1.4). Catalysed by glutamate dehydrogenase (NADP+): LCA12A_2632.
- L-Glutamine => Ammonia. L-Glutamine + H2O <=> L-Glutamate + Ammonia (R00256, EC 3.5.1.2, 6.3.5.5). Catalysed by carbamoyl-phosphate synthase large subunit: LCA12A_1646; carbamoyl-phosphate synthase small subunit: LCA12A_1647; phosphoribosylformylglycinamidine synthase subunit PurQ / glutaminase: LCA12A_0084.
